MapMan bin: RNA processing > RNA splicing > spliceosome-associated non-snRNP MOS4-associated complex (MAC) > core components > MAC3 component
Species: Ostreococcus lucimarinus
Database: MapMan bin assignment (Mercator4 X4, Ensembl Plants 39)
Identifier: 16.4.5.1.4
Parent bin: RNA processing > RNA splicing > spliceosome-associated non-snRNP MOS4-associated complex (MAC) > core components

Genes assigned to this bin (1):
- OSTLU_30495 (predicted protein)
